Pathway: Fluorobenzoate degradation - Vibrio fluvialis
KEGG pathway vfl00364
Organism: Vibrio fluvialis (Prokaryotes > Bacteria > other Gammaproteobacteria > Vibrio)
Genes are placed on KEGG's reference pathway by orthology. The organism may not use every step.
Only part of this genome's gene assignments is listed here.
Class: Metabolism > Xenobiotics biodegradation and metabolism

Reactions
  5-Fluoromuconolactone => 2-Maleylacetate. 5-Fluoromuconolactone + H2O <=> 2-Maleylacetate + Hydrofluoric acid (R08120, EC 3.1.1.45). Catalysed by carboxymethylenebutenolidase: AL536_08890.
  4-Fluoromuconolactone => 2-Maleylacetate. 4-Fluoromuconolactone + H2O <=> 2-Maleylacetate + Hydrofluoric acid (R08121, EC 3.1.1.45). Catalysed by carboxymethylenebutenolidase: AL536_08890.
